One subsystem of Mycolicibacterium sp. 46.1-1 (Dengtongchu/Genome-metabolic-model), a genome-scale metabolic model of Mycolicibacterium sp.: 6 reactions and 1 gene.
The model file names no subsystems; reactions are grouped by the subsystem or pathway that their identifiers have in BiGG, VMH, KEGG or MetaCyc, so a group may be only a fragment of its pathway.

1. NADH hydratase
   H2O + NADH → (R)-NADHX  (cytosol)
   Genes: none (spontaneous)

2. NADHX epimerase
   Adenosine 5'-(3-{5-[(2S)-5-carbamoyl-2-hydroxy-3,4-dihydropyridin-1-yl]-5-deoxy-?-D-ribofuranosyl} dihydrogen diphosphate) ⇌ (R)-NADHX  (cytosol)
   Genes: NODE_6_length_326957_cov_53_616482_285

3. NADHX dehydratase
   ADP + Adenosine 5'-(3-{5-[(2S)-5-carbamoyl-2-hydroxy-3,4-dihydropyridin-1-yl]-5-deoxy-?-D-ribofuranosyl} dihydrogen diphosphate) → AMP + H+ + NADH + Phosphate  (cytosol)
   Genes: NODE_6_length_326957_cov_53_616482_285

4. NADPH hydratase
   H2O + NADPH → (R)-NADPHX  (cytosol)
   Genes: none (spontaneous)

5. NADPHX epimerase
   (R)-NADPHX ⇌ (S)-NADPHX  (cytosol)
   Genes: NODE_6_length_326957_cov_53_616482_285

6. NADPHX dehydratase
   ADP + (S)-NADPHX → AMP + H+ + NADPH + Phosphate  (cytosol)
   Genes: NODE_6_length_326957_cov_53_616482_285

Subsystem: Metabolite Repair